EMBL GEMs Listeria weihenstephanensis FSL R9 0317: Threonine and Lysine Metabolism
Organism: Listeria weihenstephanensis FSL R9 0317
13 reactions and 14 genes.
The model file names no subsystems; reactions are grouped by the subsystem or pathway that their identifiers have in BiGG, VMH, KEGG or MetaCyc, so a group may be only a fragment of its pathway.

- L-Aspartate + ATP ⇌ 4-Phospho-L-aspartate + ADP in the cytosol. Aspartate kinase (EC 2.7.2.4), encoded by WP_036061936.1 or WP_036062148.1 or WP_036063263.1.
- L-Aspartate 4-semialdehyde + Nicotinamide adenine dinucleotide phosphate + Phosphate ⇌ 4-Phospho-L-aspartate + H+ + Nicotinamide adenine dinucleotide phosphate - reduced in the cytosol. Aspartate-semialdehyde dehydrogenase (EC 1.2.1.11), encoded by WP_036061933.1.
- L-Allo-threonine + Nicotinamide adenine dinucleotide phosphate ⇌ L-2-Amino-3-oxobutanoate + H+ + Nicotinamide adenine dinucleotide phosphate - reduced in the cytosol. L-allo-threonine dehydrogenase (EC 1.1.1.381), encoded by WP_036062463.1.
- L-Homoserine + Nicotinamide adenine dinucleotide phosphate ⇌ L-Aspartate 4-semialdehyde + H+ + Nicotinamide adenine dinucleotide phosphate - reduced in the cytosol. Homoserine dehydrogenase (NADPH) (EC 1.1.1.3), encoded by WP_036063338.1.
- L-Aspartate 4-semialdehyde + Pyruvate → 2,3-Dihydrodipicolinate + H+ + 2 H2O in the cytosol. Dihydrodipicolinate synthase, encoded by WP_036061939.1.
- 2,3-Dihydrodipicolinate + H+ + Nicotinamide adenine dinucleotide phosphate - reduced → Nicotinamide adenine dinucleotide phosphate + 2,3,4,5-Tetrahydrodipicolinate in the cytosol. Dihydrodipicolinate reductase (NADPH) (EC 1.3.1.26), encoded by WP_036063618.1.
- H2O + Succinyl-CoA + 2,3,4,5-Tetrahydrodipicolinate → Coenzyme A + N-Succinyl-2-L-amino-6-oxoheptanedioate in the cytosol. Tetrahydrodipicolinate succinylase (EC 2.3.1.117), encoded by WP_036059728.1.
- 2-Oxoglutarate + N-Succinyl-LL-2,6-diaminoheptanedioate ⇌ L-Glutamate + N-Succinyl-2-L-amino-6-oxoheptanedioate in the cytosol. Succinyldiaminopimelate transaminase (EC 2.6.1.17), no gene assigned.
- ATP + L-Homoserine → ADP + H+ + O-Phospho-L-homoserine in the cytosol. Homoserine kinase (EC 2.7.1.39), encoded by WP_077912614.1.
- H2O + O-Phospho-L-homoserine → Phosphate + L-Threonine in the cytosol. Threonine synthase (EC 4.2.3.1), encoded by WP_036063339.1.
- H+ + L-Lysine → 1,5-Diaminopentane + CO2 in the cytosol. Lysine decarboxylase (EC 4.1.1.18), encoded by WP_077912511.1.
- H2O + N-Succinyl-LL-2,6-diaminoheptanedioate → LL-2,6-Diaminoheptanedioate + Succinate in the cytosol. Succinyl-diaminopimelate desuccinylase (EC 3.5.1.18), encoded by WP_036061559.1.
- LL-2,6-Diaminoheptanedioate ⇌ Meso-2,6-Diaminoheptanedioate in the cytosol. Diaminopimelate epimerase (EC 5.1.1.7), encoded by WP_036062504.1.

Genes: WP_036061933.1, WP_036061936.1, WP_036062148.1, WP_036063263.1, WP_036062463.1, WP_036062504.1, WP_036063618.1, WP_036061939.1, WP_036063338.1, WP_077912614.1, WP_077912511.1, WP_036061559.1, WP_036059728.1, WP_036063339.1